GBGT1
Organism: Homo sapiens
Evidence: text mining, prediction, high-throughput screens or automatic expansion of pathway diagrams; not curated as such by hand
Identifier: Q8N5D6
Protein name: Globoside alpha-1,3-N-acetylgalactosaminyltransferase 1

Text-mined or predicted regulation:
1. Transcription factors without a cited paper, each regulates transcription of GBGT1: CEBPA, CTCF, EGR1, FOS, GATA2, GATA3, HNF4A, STAT1 [PAZAR, DoRothEA confidence D]